# RNA biosynthesis > transcriptional regulation > MYB  transcription factor superfamily > transcription factor (GARP)

Organism: Trochodendron aralioides
Source: MapMan bin assignment (PLAZA 5.0)

Genes assigned to this bin (56):
TAR626G0613, TAR636G0120, TAR633G0884, TAR362G1113, TAR636G1186, TAR633G2660, TAR462G0002, TAR629G3324, TAR636G2929, TAR627G0260, TAR633G2361, TAR626G1473, TAR371G1064, TAR622G1373, TAR375G0136, TAR633G1219, TAR049G0001, TAR369G0873, TAR626G1612, TAR633G0846, TAR371G0066, TAR623G0066, TAR383G0056, TAR622G0919, TAR633G0907,
TAR371G0985, TAR636G1843, TAR636G3097, TAR628G1093, TAR629G1319, TAR365G0252, TAR627G0507, TAR625G1111, TAR623G0814, TAR629G1535, TAR629G1263, TAR629G0315, TAR623G1114, TAR625G1115, TAR636G2150, TAR629G2647, TAR376G0061, TAR381G0910, TAR362G0404, TAR374G1313, TAR627G0685, TAR624G0678, TAR629G0688, TAR622G0860, TAR629G3073,
TAR375G0005, TAR636G2138, TAR374G0494, TAR626G1819, TAR365G0168, TAR626G1815

Identifier: 15.5.2.3
Parent bin: RNA biosynthesis > transcriptional regulation > MYB  transcription factor superfamily
